Organism: Acetobacter oryzoeni. Proteins placed by automatic annotation (unreviewed entries).

Sub-pathway: CoA from (R)-pantothenate
Step 1 of 5: pantothenate kinase (EC 2.7.1.33). Genes: coaX (EOV40_007665, A0A5B9GPM6)
  (R)-pantothenate + ATP = (R)-4'-phosphopantothenate + ADP + H(+) [RHEA:16373]
Step 3 of 5: phosphopantothenoylcysteine decarboxylase (EC 4.1.1.36); phosphopantothenate--cysteine ligase (CTP) (EC 6.3.2.5). Genes: coaBC (EOV40_005730, A0A5B9GKR0)
  N-[(R)-4-phosphopantothenoyl]-L-cysteine + H(+) = (R)-4'-phosphopantetheine + CO2 [RHEA:16793]
  (R)-4'-phosphopantothenate + L-cysteine + CTP = N-[(R)-4-phosphopantothenoyl]-L-cysteine + CMP + diphosphate + H(+) [RHEA:19397]
Step 4 of 5: pantetheine-phosphate adenylyltransferase (EC 2.7.7.3). Genes: coaD (EOV40_011795, A0A5B9GLX9)
  (R)-4'-phosphopantetheine + ATP + H(+) = 3'-dephospho-CoA + diphosphate [RHEA:19801]
Step 5 of 5: dephospho-CoA kinase (EC 2.7.1.24). Genes: coaE (EOV40_003910, A0A5B9GMR7)
  3'-dephospho-CoA + ATP = ADP + CoA + H(+) [RHEA:18245]

Pathway: coenzyme A biosynthesis (cofactor biosynthesis) in Acetobacter oryzoeni.
